A KEGG organism pathway
Organism: Gracilibacillus salitolerans (Prokaryotes > Bacteria > Bacilli > Gracilibacillus)
The steps and any description are KEGG's general ones. This genome's genes are matched to them by orthology.

[Reaction sequence 1 (genes listed for only part of it)]
1. Malonyl-[acyl-carrier protein] => Malonyl-[acp] methyl ester. Reaction R09543. No gene is listed for this step.
2. Malonyl-[acp] methyl ester => 3-Ketoglutaryl-[acp] methyl ester. Malonyl-[acp] methyl ester + Malonyl-[acyl-carrier protein] <=> 3-Ketoglutaryl-[acp] methyl ester + CO2 + Acyl-carrier protein (R10115, EC 2.3.1.179). Catalysed by 3-oxoacyl-[acyl-carrier-protein] synthase II: fabF (GI584_16955).
3. 3-Ketoglutaryl-[acp] methyl ester => 3-Hydroxyglutaryl-[acp] methyl ester. 3-Ketoglutaryl-[acp] methyl ester + NADPH + H+ <=> 3-Hydroxyglutaryl-[acp] methyl ester + NADP+ (R10116, EC 1.1.1.100). Catalysed by 3-oxoacyl-[acyl-carrier protein] reductase: GI584_01855, GI584_15205, GI584_16260, fabG (GI584_10885), GI584_08360, GI584_11375.
4. 3-Hydroxyglutaryl-[acp] methyl ester => Enoylglutaryl-[acp] methyl ester. 3-Hydroxyglutaryl-[acp] methyl ester <=> Enoylglutaryl-[acp] methyl ester + H2O (R10117, EC 4.2.1.59). Catalysed by 3-hydroxyacyl-[acyl-carrier-protein] dehydratase: fabZ (GI584_20745).
5. Enoylglutaryl-[acp] methyl ester => Glutaryl-[acp] methyl ester. Enoylglutaryl-[acp] methyl ester + NADPH + H+ <=> Glutaryl-[acp] methyl ester + NADP+ (R10118, EC 1.3.1.10). Catalysed by enoyl-[acyl-carrier protein] reductase I: fabI (GI584_04540).
6. Glutaryl-[acp] methyl ester => 3-Ketopimeloyl-[acp] methyl ester. Glutaryl-[acp] methyl ester + Malonyl-[acyl-carrier protein] <=> 3-Ketopimeloyl-[acp] methyl ester + CO2 + Acyl-carrier protein (R10119, EC 2.3.1.179). Catalysed by 3-oxoacyl-[acyl-carrier-protein] synthase II: fabF.
7. 3-Ketopimeloyl-[acp] methyl ester => 3-Hydroxypimeloyl-[acp] methyl ester. 3-Ketopimeloyl-[acp] methyl ester + NADPH + H+ <=> 3-Hydroxypimeloyl-[acp] methyl ester + NADP+ (R10120, EC 1.1.1.100). Catalysed by 3-oxoacyl-[acyl-carrier protein] reductase: GI584_01855, GI584_15205, GI584_16260, fabG, GI584_08360, GI584_11375.
8. 3-Hydroxypimeloyl-[acp] methyl ester => Enoylpimeloyl-[acp] methyl ester. 3-Hydroxypimeloyl-[acp] methyl ester <=> Enoylpimeloyl-[acp] methyl ester + H2O (R10121, EC 4.2.1.59). Catalysed by 3-hydroxyacyl-[acyl-carrier-protein] dehydratase: fabZ.
9. Enoylpimeloyl-[acp] methyl ester => Pimeloyl-[acyl-carrier protein] methyl ester. Enoylpimeloyl-[acp] methyl ester + NADPH + H+ <=> Pimeloyl-[acyl-carrier protein] methyl ester + NADP+ (R10122, EC 1.3.1.10). Catalysed by enoyl-[acyl-carrier protein] reductase I: fabI.
10. Pimeloyl-[acyl-carrier protein] methyl ester => Pimeloyl-[acyl-carrier protein]. Reaction R09725. No gene is listed for this step.

[Further reactions]
  Dethiobiotin => Biotin. Dethiobiotin + Sulfur donor + 2 S-Adenosyl-L-methionine + 2 e- + 2 H+ <=> Biotin + 2 L-Methionine + 2 5'-Deoxyadenosine (R01078, EC 2.8.1.6). Catalysed by biotin synthase: bioB (GI584_03585).
  Biotin => Biotinyl-5'-AMP. ATP + Biotin <=> Diphosphate + Biotinyl-5'-AMP (R01074, EC 6.3.4.15). Catalysed by BirA family transcriptional regulator, biotin operon repressor / biotin---[acetyl-CoA-carboxylase] ligase: GI584_12335.
  Biotinyl-5'-AMP => Holo-[carboxylase]. Biotinyl-5'-AMP + Apo-[carboxylase] <=> AMP + Holo-[carboxylase] (R05145, EC 6.3.4.15). Catalysed by BirA family transcriptional regulator, biotin operon repressor / biotin---[acetyl-CoA-carboxylase] ligase: GI584_12335.

Name of this pathway: Biotin metabolism - Gracilibacillus salitolerans
KEGG pathway grc00780
Class: Metabolism > Metabolism of cofactors and vitamins
